Glycerol degradation via glycerol kinase pathway in Holdemania filiformis

Class: Polyol metabolism. Proteins placed by automatic annotation (unreviewed entries).

Sub-pathway: sn-glycerol 3-phosphate from glycerol
Step 1 of 1: glycerol kinase (EC 2.7.1.30). Genes: glpK (DWY25_14500, A0A412FP51)
  glycerol + ATP = sn-glycerol 3-phosphate + ADP + H(+) [RHEA:21644]
